RNA Polymerase II Transcription Initiation

Organism: Gallus gallus
Source: Reactome R-GGA-75953; GO: transcription initiation at RNA polymerase II promoter (GO:0006367)

Inferred computationally, by protein orthology, from the curated human pathway; names of forms and residue numbers follow that pathway's proteins.

Parent pathway: RNA Polymerase II Transcription Initiation And Promoter Clearance

References, PMID: 8612591, 9405375, 7601352, 3667620, 11784853

Steps in order:

Step 1. NTP Binds Active Site of RNA Polymerase II
Inputs: pol II open pre-initiation complex + 2 NTP(4-)
Outputs: Pol II initiation complex
Takes place in: nucleoplasm
Where:
  pol II open pre-initiation complex = complex of TFIIE, GTF2B, TFIID, TFIIH, Open DNA -10 to +2 containing RNA Polymerase II promoter, RNA Polymerase II (unphosphorylated):TFIIF complex, TFIIA
  TFIIE = complex of GTF2E1, GTF2E2 (RCJMB04_27j8)
  TFIID = complex of TAF12, TAF13 (RCJMB04_1g22), TAF5 (RCJMB04_15p4), TBP, TAF3, TAF11, TAF9(1-264), TAF10, TAF9(1-251), TAF15, TAF4B, Ghost homologue of TAF6, TAF2, TAF4, TAF1, TAF8, TAF7
  TFIIH = complex of CAK, A0A8V0X772, GTF2H5, GTF2H2, Ghost homologue of ERCC2, GTF2H3, ERCC3, GTF2H1
  CAK = complex of MNAT1, CCNH, CDK7
  RNA Polymerase II (unphosphorylated):TFIIF complex = complex of RNA Polymerase II holoenzyme complex (unphosphorylated), TFIIF
  RNA Polymerase II holoenzyme complex (unphosphorylated) = complex of POLR2I, POLR2B, POLR2F, Ghost homologue of POLR2K, POLR2C, POLR2E, POLR2L, Ghost homologue of POLR2A, POLR2D, Ghost homologue of POLR2J, Ghost homologue of POLR2G, POLR2H
  TFIIF = complex of GTF2F2, Ghost homologue of GTF2F1
  TFIIA = complex of GTF2A2, GTF2A1(1-274), GTF2A1(275-376)
  NTP(4-) = nucleoside 5'-triphoshate(4-)
  Pol II initiation complex = complex of TFIIE, GTF2B, TFIID, template DNA opened from -10 to +2, with first nucleotide base-paired at 5'-end, TFIIA, RNA Polymearse II:NTP:TFIIF complex
  RNA Polymearse II:NTP:TFIIF complex = complex of TFIIH, RNA Polymerase II (unphosphorylated):TFIIF complex, NTP(4-)
References, PMID: 9405375
Follows, from another pathway: RNA Polymerase II Promoter Opening: First Transition (in RNA Polymerase II Transcription Initiation And Promoter Clearance)
Leads to: step 2

Step 2. Nucleophillic Attack by 3'-hydroxyl Oxygen of nascent transcript on the Alpha Phosphate of NTP
Inputs: Pol II initiation complex
Outputs: Pol II Initiation complex with phosphodiester-PPi intermediate
Takes place in: nucleoplasm
Where:
  Pol II Initiation complex with phosphodiester-PPi intermediate = complex of TFIIE, GTF2B, TFIID, Template DNA hybrid with phosphodiester-PPi intermediate, TFIIH, RNA Polymerase II (unphosphorylated):TFIIF complex, TFIIA
References, PMID: 9405375
Leads to: step 3

Step 3. Newly Formed Phosphodiester Bond Stabilized and PPi Released
Inputs: Pol II Initiation complex with phosphodiester-PPi intermediate
Outputs: pol II transcription complex + PPi
Takes place in: nucleoplasm
Where:
  pol II transcription complex = complex of TFIIE, GTF2B, TFIID, TFIIH, RNA Polymerase II (unphosphorylated):TFIIF complex, template DNA with first transcript dinucleotide, opened to +8 position, TFIIA
References, PMID: 9405375
Leads on, in another pathway, to: Unwinding DNA for the nascent transcript (in RNA Polymerase II Promoter Escape)

Genes (38): A0A8V0X772, CCNH, CDK7, ERCC3, GTF2A1, GTF2A2, GTF2B, GTF2E1, GTF2F2, GTF2H1, GTF2H2, GTF2H3, GTF2H5, MNAT1, POLR2B, POLR2C, POLR2D, POLR2E, POLR2F, POLR2H, POLR2I, POLR2L, RCJMB04_15p4, RCJMB04_1g22, RCJMB04_27j8, TAF1, TAF10, TAF11, TAF12, TAF15, TAF2, TAF3, TAF4, TAF4B, TAF7, TAF8, TAF9, TBP